Isopentenyl diphosphate biosynthesis via DXP pathway in Prosthecodimorpha hirschii

Class: Isoprenoid biosynthesis. Proteins placed by automatic annotation (unreviewed entries).

Sub-pathway: isopentenyl diphosphate from 1-deoxy-D-xylulose 5-phosphate
Step 1 of 6: 1-deoxy-D-xylulose-5-phosphate reductoisomerase (EC 1.1.1.267). Genes: dxr (ABB55_25755, A0A0P6WIG9)
  2-C-methyl-D-erythritol 4-phosphate + NADP(+) = 1-deoxy-D-xylulose 5-phosphate + NADPH + H(+) [RHEA:13717]
Step 3 of 6: 4-(cytidine 5'-diphospho)-2-C-methyl-D-erythritol kinase (EC 2.7.1.148). Genes: ispE (ABB55_09105, A0A0N8GES9)
  4-CDP-2-C-methyl-D-erythritol + ATP = 4-CDP-2-C-methyl-D-erythritol 2-phosphate + ADP + H(+) [RHEA:18437]
Step 4 of 6: 2-C-methyl-D-erythritol 2,4-cyclodiphosphate synthase (EC 4.6.1.12); 2-C-methyl-D-erythritol 4-phosphate cytidylyltransferase (EC 2.7.7.60). Genes: ispDF (ABB55_03045, A0A0P6WA41)
  4-CDP-2-C-methyl-D-erythritol 2-phosphate = 2-C-methyl-D-erythritol 2,4-cyclic diphosphate + CMP [RHEA:23864]
  2-C-methyl-D-erythritol 4-phosphate + CTP + H(+) = 4-CDP-2-C-methyl-D-erythritol + diphosphate [RHEA:13429]
Step 5 of 6: (E)-4-hydroxy-3-methylbut-2-enyl-diphosphate synthase (flavodoxin) (EC 1.17.7.3). Genes: ispG (ABB55_16710, A0A0P6VR29)
  (2E)-4-hydroxy-3-methylbut-2-enyl diphosphate + oxidized [flavodoxin] + H2O + 2 H(+) = 2-C-methyl-D-erythritol 2,4-cyclic diphosphate + reduced [flavodoxin] [RHEA:43604]
Step 6 of 6: 4-hydroxy-3-methylbut-2-enyl diphosphate reductase (EC 1.17.7.4). Genes: ispH (ABB55_20260, A0A0P6WHP9)
  isopentenyl diphosphate + 2 oxidized [2Fe-2S]-[ferredoxin] + H2O = (2E)-4-hydroxy-3-methylbut-2-enyl diphosphate + 2 reduced [2Fe-2S]-[ferredoxin] + 2 H(+) [RHEA:24488]
  dimethylallyl diphosphate + 2 oxidized [2Fe-2S]-[ferredoxin] + H2O = (2E)-4-hydroxy-3-methylbut-2-enyl diphosphate + 2 reduced [2Fe-2S]-[ferredoxin] + 2 H(+) [RHEA:24825]
